AGORA2 Enterococcus faecalis ERR2230084: Starch and sucrose metabolism
Organism: Enterococcus faecalis ERR2230084
10 reactions and 10 genes.

1. 1,4-beta-D-Glucan glucohydrolase, EC 3.2.1.21
   cellobiose + H2O => 2 D-glucose  (cytosol)
   Genes: ERR2230084.contigs.RAST.CDS.1625 or ERR2230084.contigs.RAST.CDS.1630 or ERR2230084.contigs.RAST.CDS.2442 or ERR2230084.contigs.RAST.CDS.831

2. beta-glucosidase (methyl-alpha-D-glucoside), EC 3.2.1.21
   H2O + alpha-Methyl-D-glucoside <=> D-glucose + methanol  (cytosol)
   Genes: ERR2230084.contigs.RAST.CDS.831 or ERR2230084.contigs.RAST.CDS.2442 or ERR2230084.contigs.RAST.CDS.1625 or ERR2230084.contigs.RAST.CDS.1630

3. beta-glucosidase, EC 3.2.1.21
   H2O + beta-Methylglucoside <=> D-glucose + methanol  (cytosol)
   Genes: ERR2230084.contigs.RAST.CDS.1625 or ERR2230084.contigs.RAST.CDS.1630 or ERR2230084.contigs.RAST.CDS.2442 or ERR2230084.contigs.RAST.CDS.831

4. Maltose phosphorylase, EC 2.4.1.8
   Maltose + phosphate <=> beta D-Glucose 1-phosphate + D-glucose  (cytosol)
   Genes: ERR2230084.contigs.RAST.CDS.765 and unknown gene

5. alpha,alpha-Trehalose:orthophosphate beta-D-glucosyltransferase, EC 2.4.1.64
   phosphate + Trehalose <=> beta D-Glucose 1-phosphate + D-glucose  (cytosol)
   Genes: unknown gene and ERR2230084.contigs.RAST.CDS.765

6. beta-fructofuranosidase, EC 3.2.1.26
   H2O + Sucrose 6-phosphate => D-Fructose + D-Glucose 6-phosphate  (cytosol)

7. trehalose 6-phosphate:phosphate b-D-glucosyltransferase, EC 2.4.1.216
   phosphate + alpha,alpha-Trehalose 6-phosphate <=> D-Glucose 1-phosphate + D-Glucose 6-phosphate  (cytosol)
   Genes: ERR2230084.contigs.RAST.CDS.2190

8. Alpha-Glucosidase, EC 3.2.1.20
   H2O + Maltose => 2 D-glucose  (cytosol)
   Genes: ERR2230084.contigs.RAST.CDS.414

9. maltose-6-phosphate hydrolase, EC 3.2.1.122
   H2O + Maltose 6-phosphate => D-Glucose 6-phosphate + D-glucose  (cytosol)

10. maltose O-acetyltransferase, EC 2.3.1.79
   Acetyl-CoA + Maltose <=> Acetyl-maltose + CoA  (cytosol)
   Genes: ERR2230084.contigs.RAST.CDS.46 or ERR2230084.contigs.RAST.CDS.2599 or ERR2230084.contigs.RAST.CDS.108